# RNA biosynthesis > RNA polymerase II-dependent transcription > transcription initiation > TATA box-binding protein (TBP) regulation > NC2 regulator heterodimer

Organism: Populus trichocarpa
Source: MapMan bin assignment (PLAZA 5.0)

RNA biosynthesis > RNA polymerase II-dependent transcription > transcription initiation > TATA box-binding protein (TBP) regulation > NC2 regulator heterodimer > component alpha (4):
LOC18101990, LOC7455795, LOC7460270, LOC7486654

RNA biosynthesis > RNA polymerase II-dependent transcription > transcription initiation > TATA box-binding protein (TBP) regulation > NC2 regulator heterodimer > component beta (2):
LOC7490081, LOC18105691

Identifier: 15.3.3.6.1
Parent bin: RNA biosynthesis > RNA polymerase II-dependent transcription > transcription initiation > TATA box-binding protein (TBP) regulation
Child terms with annotated genes: RNA biosynthesis > RNA polymerase II-dependent transcription > transcription initiation > TATA box-binding protein (TBP) regulation > NC2 regulator heterodimer > component alpha (4); RNA biosynthesis > RNA polymerase II-dependent transcription > transcription initiation > TATA box-binding protein (TBP) regulation > NC2 regulator heterodimer > component beta (2)
